A KEGG organism pathway
Organism: Xiphophorus hellerii (green swordtail) (Eukaryotes > Animals > Fishes > other Teleostei)
Genes are placed on KEGG's reference pathway by orthology. The organism may not use every step.

Genes
* pold1 (116736224): DNA polymerase delta catalytic subunit [K02327; EC 2.7.7.7]
* pold2 (116729193): DNA polymerase delta subunit 2 [K02328]
* ssbp1 (116737035): single-stranded DNA-binding protein, mitochondrial [K03111]
* pold3 (116722355): DNA polymerase delta subunit 3 isoform X1 [K03504]
* pold4 (116720155): DNA polymerase delta subunit 4 isoform X1 [K03505]
* pcna (116729511): proliferating cell nuclear antigen [K04802]
* rpa1 (116708100): replication protein A 70 kDa DNA-binding subunit [K07466]
* 116728730: replication factor A1 [K07466]
* mlh1 (116713205): DNA mismatch repair protein Mlh1 [K08734]
* msh2 (116727350): DNA mismatch repair protein MSH2 [K08735]
* msh3 (116730404): DNA mismatch repair protein MSH3 [K08736]
* msh6 (116713084): DNA mismatch repair protein MSH6 [K08737]
* mlh3 (116709122): DNA mismatch repair protein MLH3 [K08739]
* rpa2 (116717334): replication protein A 32 kDa subunit [K10739]
* 116731817: replication factor A2 [K10739]
* rpa3 (116731113): replication protein A 14 kDa subunit [K10740]
* exo1 (116712552): exonuclease 1 [K10746; EC 3.1.-.-]
* lig1 (116722180): DNA ligase 1 [K10747; EC 6.5.1.1, 6.5.1.6, 6.5.1.7]
* rfc1 (116720005): replication factor C subunit 1 isoform X1 [K10754]
* rfc2 (116722668): replication factor C subunit 2 [K10755]
* rfc4 (116726058): replication factor C subunit 4 [K10755]
* rfc3 (116728955): replication factor C subunit 3 [K10756]
* rfc5 (116729609): replication factor C subunit 5 [K10756]
* pms2 (116726865): mismatch repair endonuclease PMS2 isoform X1 [K10858]

Name of this pathway: Mismatch repair - Xiphophorus hellerii (green swordtail)
KEGG pathway xhe03430
Class: Genetic Information Processing > Replication and repair
